L-tyrosine biosynthesis in Photorhabdus australis subsp. thailandensis

Class: Amino-acid biosynthesis. Proteins placed by automatic annotation (unreviewed entries).

Sub-pathway: (4-hydroxyphenyl)pyruvate from prephenate (NAD(+) route)
Step 1 of 1: prephenate dehydrogenase (EC 1.3.1.12); chorismate mutase (EC 5.4.99.5). Genes: tyrA_2 (Ppb6_03152, A0A1C0U102)
  prephenate + NAD(+) = 3-(4-hydroxyphenyl)pyruvate + CO2 + NADH [RHEA:13869]
  chorismate = prephenate [RHEA:13897]
